Organism: Micromonospora cremea. Proteins placed by automatic annotation (unreviewed entries).

Sub-pathway: alpha-ribazole from 5,6-dimethylbenzimidazole
Step 1 of 2: nicotinate-nucleotide--dimethylbenzimidazole phosphoribosyltransferase (EC 2.4.2.21). Genes: cobT (SAMN04489832_3529, A0A1N5Z1J9)
  5,6-dimethylbenzimidazole + nicotinate beta-D-ribonucleotide = alpha-ribazole 5'-phosphate + nicotinate + H(+) [RHEA:11196]

Pathway: alpha-ribazole biosynthesis (nucleoside biosynthesis) in Micromonospora cremea.
